(R,R)-butane-2,3-diol biosynthesis in Fusarium anthophilum

Class: Polyol metabolism. Proteins placed by automatic annotation (unreviewed entries).

Sub-pathway: (R,R)-butane-2,3-diol from pyruvate
Step 2 of 3: acetolactate decarboxylase (EC 4.1.1.5). Genes: FANTH_2151 (A0A8H4ZUW6)
  (2S)-2-acetolactate + H(+) = (R)-acetoin + CO2 [RHEA:21580]
